Organism: Epilithonimonas mollis. Proteins placed by automatic annotation (unreviewed entries).

Sub-pathway: malonyl-CoA from acetyl-CoA
Step 1 of 1: biotin carboxylase (EC 6.3.4.14). Genes: SAMN05444371_1132 (A0A1M6PJC4)
  N(6)-biotinyl-L-lysyl-[protein] + hydrogencarbonate + ATP = N(6)-carboxybiotinyl-L-lysyl-[protein] + ADP + phosphate + H(+) [RHEA:13501]
Step 1 of 1: acetyl-CoA carboxytransferase (EC 2.1.3.15). Genes: accA (SAMN05444371_1141, A0A1M6PK20), accD (SAMN05444371_1428, A0A1M6PZK9)
  N(6)-carboxybiotinyl-L-lysyl-[protein] + acetyl-CoA = N(6)-biotinyl-L-lysyl-[protein] + malonyl-CoA [RHEA:54728]

Pathway: malonyl-CoA biosynthesis (lipid metabolism) in Epilithonimonas mollis.
